Terpenoid backbone biosynthesis in Niabella ginsenosidivorans BS26
Subsystem of EMBL GEMs Niabella ginsenosidivorans BS26, a genome-scale metabolic model of Niabella ginsenosidivorans BS26. It holds 3 reactions and 1 gene.
The model file names no subsystems; reactions are grouped by the subsystem or pathway that their identifiers have in BiGG, VMH, KEGG or MetaCyc, so a group may be only a fragment of its pathway.

- 2-C-methyl-D-erythritol 2,4-cyclodiphosphate + NADPH -> 1-hydroxy-2-methyl-2-(E)-butenyl 4-diphosphate + H2O + NADP+ in the cytosol. 2C-methyl-D-erythritol 2,4 cyclodiphosphate dehydratase, no gene assigned.
- H+ + 1-hydroxy-2-methyl-2-(E)-butenyl 4-diphosphate + NADPH -> Dimethylallyl diphosphate + H2O + NADP+ in the cytosol. 1-hydroxy-2-methyl-2-(E)-butenyl 4-diphosphate reductase (dmpp) (EC 1.17.1.2), encoded by WP_067752686.1.
- H+ + 1-hydroxy-2-methyl-2-(E)-butenyl 4-diphosphate + NADPH -> H2O + Isopentenyl diphosphate + NADP+ in the cytosol. 1-hydroxy-2-methyl-2-(E)-butenyl 4-diphosphate reductase (ipdp) (EC 1.17.1.2), encoded by WP_067752686.1.